7-cyano-7-deazaguanine biosynthesis in Escherichia coli O127:H6 str. E2348/69

Class: Purine metabolism. Proteins placed by automatic annotation (unreviewed entries).

Member: 6-carboxytetrahydropterin synthase (EC 4.1.2.50). Genes: sscR (E2348C_3028, B7UHH7)
  7,8-dihydroneopterin 3'-triphosphate + H2O = 6-carboxy-5,6,7,8-tetrahydropterin + triphosphate + acetaldehyde + 2 H(+) [RHEA:27966]
Member: 7-carboxy-7-deazaguanine synthase (EC 4.3.99.3). Genes: ygcF (E2348C_3044, B7UHJ3)
  6-carboxy-5,6,7,8-tetrahydropterin + H(+) = 7-carboxy-7-carbaguanine + NH4(+) [RHEA:27974]
